A KEGG organism pathway
Organism: Pan paniscus (bonobo) (Eukaryotes > Animals > Mammals > Primates)
The steps and any description are KEGG's general ones. This genome's genes are matched to them by orthology.

Interactions and regulation (reference wiring, genes placed by orthology)
* SORBS1 binds FLOT1/FLOT2.
* RAPGEF1 binds CBL/CBLB.
* RAPGEF1 activates 103783852 [RHOQ].
* CRKL/CRK activates 103783852 [RHOQ].
* EXOC7 binds 103783852 [RHOQ].
* EXOC7 acts indirectly on SLC2A4.
* SLC2A4 is linked to D-Glucose (relation type not given).
* TRIP10 binds 103783852 [RHOQ].
* TRIP10 acts indirectly on SLC2A4.
* SOCS1 group (SOCS1, SOCS2, SOCS3, SOCS4) inhibits INSR by dephosphorylation.
* INSR activates SH2B2/100987922 [SH2B], CBL/CBLB, SHC1 group (SHC1, SHC2, SHC3, SHC4) and IRS1/IRS2/IRS4 by phosphorylation.
* SH2B2/100987922 [SH2B] activates and inhibits CBL/CBLB.
* IRS1/IRS2/IRS4 activates GRB2 and PIK3CD group (PIK3CD, PIK3CB, PIK3CA, PIK3R2, PIK3R3, PIK3R1).
* PIK3CD group activates PRKCZ/PRKCI, PDPK1/100971139 [PDPK1] and the complex of RPTOR + MTOR via Phosphatidylinositol-3,4,5-trisphosphate.
* PRKCZ/PRKCI indirectly activates SLC2A4.
* PRKCZ/PRKCI acts indirectly on SREBF1.
* SREBF1 indirectly activates ACACA/ACACB, FASN, PKLR and HKDC1 group (HKDC1, HK1, HK2, HK3, GCK, 100993163 [HK]).
* PDPK1/100971139 [PDPK1] activates AKT3/AKT1/AKT2 and RPS6KB2/RPS6KB1 by phosphorylation.
* PDPK1/100971139 [PDPK1] activates PRKCZ/PRKCI by phosphorylation.
* AKT3/AKT1/AKT2 activates PDE3B and the complex of RPTOR + MTOR by phosphorylation.
* AKT3/AKT1/AKT2 inhibits FOXO1, GSK3B, BAD and TSC2 by phosphorylation.
* AKT3/AKT1/AKT2 acts indirectly on PPP1CC group (PPP1CC, PPP1CB, PPP1CA, PPP1R3D, PPP1R3B, PPP1R3E, PPP1R3A, PPP1R3C, PPP1R3F, 134730135 [PPP1C], 134730136 [PPP1C]) and SLC2A4.
* GSK3B inhibits GYS2/GYS1 by phosphorylation.
* GYS2/GYS1 activates Starch.
* FOXO1 dissociates from PPARGC1A.
* FOXO1 induces expression of G6PC1/G6PC2/G6PC3, FBP2/FBP1 and PCK2/PCK1.
* PPP1CC group inhibits PHKG2 group (PHKG2, PHKG1, CALM1, CALM3, CALML6, CALM2, CALML5, CALML3, CALML4, PHKB, PHKA2, PHKA1, 100976055 [CALM]) by dephosphorylation.
* PPP1CC group activates GYS2/GYS1 by dephosphorylation.
* PHKG2 group activates PYGL/PYGB/PYGM by phosphorylation.
* PYGL/PYGB/PYGM inhibits Starch.
* PDE3B inhibits 3',5'-Cyclic AMP.
* 3',5'-Cyclic AMP activates PRKACA group (PRKACA, PRKACB, PRKACG, PRKAR1A, PRKAR2A, PRKAR2B, PRKAR1B).
* PRKACA group activates LIPE by phosphorylation.
* The complex of RPTOR + MTOR activates RPS6KB2/RPS6KB1 by phosphorylation.
* The complex of RPTOR + MTOR inhibits EIF4EBP1 by phosphorylation.
* EIF4EBP1 inhibits EIF4E group (EIF4E, EIF4E1B, EIF4E2, 100968316 [EIF4E], 117976254 [EIF4E]).
* RPS6KB2/RPS6KB1 activates RPS6.
* GRB2 activates SOS1/SOS2.
* SOS1/SOS2 activates HRAS/KRAS/NRAS.
* HRAS/KRAS/NRAS activates BRAF/RAF1/ARAF.
* BRAF/RAF1/ARAF activates MAP2K1/MAP2K2/100988437 [MAP2K2] by phosphorylation.
* MAP2K1/MAP2K2/100988437 [MAP2K2] activates MAPK3/MAPK1 by phosphorylation.
* MAPK3/MAPK1 activates MKNK2/MKNK1 and ELK1 by phosphorylation.
* MKNK2/MKNK1 activates EIF4E group by phosphorylation.
* SHC1 group activates GRB2.
* PTPN1 inhibits INSR and IRS1/IRS2/IRS4 by dephosphorylation.
* INPPL1 inhibits Phosphatidylinositol-3,4,5-trisphosphate.
* INPP5A inhibits Phosphatidylinositol-3,4,5-trisphosphate.
* PRKAA1 group (PRKAA1, PRKAA2, PRKAB2, PRKAB1, PRKAG2, PRKAG3, PRKAG1) inhibits ACACA/ACACB by phosphorylation.
* INS activates INSR.
* MAPK8/MAPK10/MAPK9 inhibits IRS1/IRS2/IRS4 by phosphorylation.
* IKBKB inhibits IRS1/IRS2/IRS4 by phosphorylation.
* PTPRF inhibits INSR and IRS1/IRS2/IRS4 by dephosphorylation.
* PTPRF acts indirectly on SHC1 group.
* The complex of TSC2 + TSC1 inhibits RHEB/129393206 [RHEB].
* RHEB/129393206 [RHEB] activates the complex of RPTOR + MTOR.

Genes
* FBP2 (100967511): fructose-1,6-bisphosphatase isozyme 2 [K03841; EC 3.1.3.11]
* EIF4E (100967756): eukaryotic translation initiation factor 4E isoform X8 [K03259]
* PRKACA (100968237): cAMP-dependent protein kinase catalytic subunit alpha isoform X1 [K04345; EC 2.7.11.11]
* 100968316: eukaryotic translation initiation factor 4E-like [K03259]
* CALM1 (100968473): calmodulin-1 isoform X2 [K02183]
* PPP1R3D (100969007): protein phosphatase 1 regulatory subunit 3D [K07189]
* AKT3 (100969217): RAC-gamma serine/threonine-protein kinase isoform X3 [K04456; EC 2.7.11.1]
* SORBS1 (100969228): sorbin and SH3 domain-containing protein 1 isoform X1 [K06086]
* INS (100969387): insulin [K04526]
* AKT1 (100969444): RAC-alpha serine/threonine-protein kinase [K04456; EC 2.7.11.1]
* HKDC1 (100969639): hexokinase HKDC1 [K00844; EC 2.7.1.1]
* PRKAR1A (100969690): cAMP-dependent protein kinase type I-alpha regulatory subunit isoform X1 [K04739]
* HK1 (100969975): hexokinase-1 isoform X2 [K00844; EC 2.7.1.1]
* PIK3R2 (100969981): phosphatidylinositol 3-kinase regulatory subunit beta [K02649]
* PPP1R3B (100970123): protein phosphatase 1 regulatory subunit 3B [K07189]
* NRAS (100970465): GTPase NRas isoform X2 [K07828]
* PPP1R3E (100970488): protein phosphatase 1 regulatory subunit 3E [K07189]
* FLOT1 (100970836): flotillin-1 isoform X1 [K07192]
* PRKACB (100970917): cAMP-dependent protein kinase catalytic subunit beta isoform X1 [K04345; EC 2.7.11.11]
* TSC2 (100971050): tuberin isoform X16 [K07207]
* 100971139: LOW QUALITY PROTEIN: putative 3-phosphoinositide-dependent protein kinase 2 [K06276; EC 2.7.11.1]
* IRS1 (100971596): insulin receptor substrate 1 [K16172]
* BRAF (100971666): serine/threonine-protein kinase B-raf isoform X1 [K04365; EC 2.7.11.1]
* RAPGEF1 (100972192): rap guanine nucleotide exchange factor 1 isoform X11 [K06277]
* RPS6 (100972194): small ribosomal subunit protein eS6 [K02991]
* EIF4EBP1 (100972246): eukaryotic translation initiation factor 4E-binding protein 1 [K07205]
* GSK3B (100972306): glycogen synthase kinase-3 beta isoform X2 [K03083; EC 2.7.11.26]
* PRKAB2 (100972311): 5'-AMP-activated protein kinase subunit beta-2 [K07199]
* PDE3B (100972602): cGMP-inhibited 3',5'-cyclic phosphodiesterase 3B isoform X1 [K13296; EC 3.1.4.17]
* SHC3 (100972624): SHC-transforming protein 3 isoform X2 [K17448]
* GYS2 (100972797): glycogen [starch] synthase, liver [K00693; EC 2.4.1.11]
* RAF1 (100972902): RAF proto-oncogene serine/threonine-protein kinase isoform X1 [K04366; EC 2.7.11.1]
* SOS1 (100972953): son of sevenless homolog 1 isoform X1 [K03099]
* PCK2 (100973241): phosphoenolpyruvate carboxykinase [GTP], mitochondrial isoform X1 [K01596; EC 4.1.1.32]
* CRKL (100973798): crk-like protein [K04438]
* SREBF1 (100974159): sterol regulatory element-binding protein 1 isoform X4 [K07197]
* G6PC1 (100974757): glucose-6-phosphatase catalytic subunit 1 isoform X1 [K01084; EC 3.1.3.9]
* SHC2 (100974798): SHC-transforming protein 2 isoform X1 [K17447]
* PYGL (100974882): glycogen phosphorylase, liver form [K00688; EC 2.4.1.1]
* PPP1CC (100974889): serine/threonine-protein phosphatase PP1-gamma catalytic subunit [K06269; EC 3.1.3.16]
* LIPE (100975071): hormone-sensitive lipase isoform X1 [K07188; EC 3.1.1.79]
* PTPN1 (100975196): tyrosine-protein phosphatase non-receptor type 1 [K05696; EC 3.1.3.48]
* PRKAB1 (100975205): 5'-AMP-activated protein kinase subunit beta-1 isoform X1 [K07199]
* TSC1 (100975575): hamartin isoform X2 [K07206]
* PRKAA1 (100975618): 5'-AMP-activated protein kinase catalytic subunit alpha-1 isoform X2 [K07198; EC 2.7.11.31]
* PRKAR2A (100975668): cAMP-dependent protein kinase type II-alpha regulatory subunit isoform X1 [K04739]
* PHKB (100976010): phosphorylase b kinase regulatory subunit beta isoform X2 [K07190]
* 100976055: calmodulin-2-like [K02183]
* RPTOR (100976440): regulatory-associated protein of mTOR isoform X1 [K07204]
* CRK (100976587): adapter molecule crk isoform X1 [K04438]
* PPP1R3A (100976648): protein phosphatase 1 regulatory subunit 3A isoform X1 [K07189]
* CALM3 (100977014): calmodulin-3 [K02183]
* MAP2K2 (100977025): dual specificity mitogen-activated protein kinase kinase 2 isoform X3 [K04369; EC 2.7.12.2]
* PPP1CB (100978326): serine/threonine-protein phosphatase PP1-beta catalytic subunit [K06269; EC 3.1.3.16]
* SOCS3 (100978589): suppressor of cytokine signaling 3 [K04696]
* MKNK2 (100978591): MAP kinase-interacting serine/threonine-protein kinase 2 isoform X2 [K04372; EC 2.7.11.1]
* CALML6 (100979074): calmodulin-like protein 6 [K02183]
* PRKCI (100979245): protein kinase C iota type [K06069; EC 2.7.11.13]
* MAPK3 (100979542): mitogen-activated protein kinase 3 isoform X1 [K04371; EC 2.7.11.24]
* GCK (100979621): hexokinase-4 isoform X1 [K12407; EC 2.7.1.2]
* SOS2 (100980038): LOW QUALITY PROTEIN: son of sevenless homolog 2 [K03099]
* PKLR (100980055): pyruvate kinase PKLR isoform X2 [K12406; EC 2.7.1.40]
* MTOR (100980204): serine/threonine-protein kinase mTOR [K07203; EC 2.7.11.1]
* MKNK1 (100980382): MAP kinase-interacting serine/threonine-protein kinase 1 isoform X8 [K04372; EC 2.7.11.1]
* CALM2 (100980454): calmodulin-2 isoform X1 [K02183]
* PDPK1 (100981220): 3-phosphoinositide-dependent protein kinase 1 isoform X1 [K06276; EC 2.7.11.1]
* EXOC7 (100981514): exocyst complex component 7 isoform X6 [K07195]
* PHKA2 (100981775): phosphorylase b kinase regulatory subunit alpha, liver isoform isoform X1 [K07190]
* IRS2 (100982406): insulin receptor substrate 2 [K07187]
* PCK1 (100982462): phosphoenolpyruvate carboxykinase, cytosolic [GTP] [K01596; EC 4.1.1.32]
* MAPK8 (100982480): mitogen-activated protein kinase 8 isoform X1 [K04440; EC 2.7.11.24]
* PRKACG (100982589): cAMP-dependent protein kinase catalytic subunit gamma [K04345; EC 2.7.11.11]
* RHEB (100982968): GTP-binding protein Rheb isoform X2 [K07208]
* HK2 (100983149): hexokinase-2 isoform X1 [K00844; EC 2.7.1.1]
* PHKG2 (100983464): phosphorylase b kinase gamma catalytic chain, liver/testis isoform [K00871; EC 2.7.11.19]
* PPP1R3C (100983930): protein phosphatase 1 regulatory subunit 3C [K07189]
* PTPRF (100983951): receptor-type tyrosine-protein phosphatase F isoform X1 [K05695; EC 3.1.3.48]
* MAPK10 (100984173): mitogen-activated protein kinase 10 isoform X5 [K04440; EC 2.7.11.24]
* G6PC2 (100984489): glucose-6-phosphatase 2 isoform X1 [K01084; EC 3.1.3.9]
* CBLB (100984607): E3 ubiquitin-protein ligase CBL-B isoform X1 [K22517; EC 2.3.2.27]
* ACACA (100985436): acetyl-CoA carboxylase 1 isoform X3 [K11262; EC 6.4.1.2, 6.3.4.14, 2.1.3.15]
* SLC2A4 (100985502): solute carrier family 2, facilitated glucose transporter member 4 [K07191]
* FASN (100985873): fatty acid synthase [K00665; EC 2.3.1.85]
* ACACB (100985999): acetyl-CoA carboxylase 2 isoform X4 [K01946; EC 6.4.1.2, 6.3.4.14, 2.1.3.15]
* PIK3R3 (100986080): phosphatidylinositol 3-kinase regulatory subunit gamma isoform X2 [K02649]
* PHKG1 (100986631): phosphorylase b kinase gamma catalytic chain, skeletal muscle/heart isoform isoform X1 [K00871; EC 2.7.11.19]
* RPS6KB2 (100986739): ribosomal protein S6 kinase beta-2 isoform X2 [K04688; EC 2.7.11.1]
* PHKA1 (100987241): phosphorylase b kinase regulatory subunit alpha, skeletal muscle isoform isoform X2 [K07190]
* PRKAG2 (100987544): 5'-AMP-activated protein kinase subunit gamma-2 isoform X1 [K07200]
* PYGB (100987698): glycogen phosphorylase, brain form [K00688; EC 2.4.1.1]
* EIF4E1B (100987712): eukaryotic translation initiation factor 4E type 1B [K03259]
* PRKCZ (100987713): protein kinase C zeta type isoform X1 [K18952; EC 2.7.11.13]
* 100987922: SH2B adapter protein 2 [K07193]
* MAP2K1 (100988422): dual specificity mitogen-activated protein kinase kinase 1 [K04368; EC 2.7.12.2]
* 100988437: dual specificity mitogen-activated protein kinase kinase 2-like [K04369; EC 2.7.12.2]
* BAD (100988665): bcl2-associated agonist of cell death [K02158]
* CBL (100988815): E3 ubiquitin-protein ligase CBL [K04707; EC 2.3.2.27]
* SOCS2 (100989242): suppressor of cytokine signaling 2 isoform X2 [K04695]
* IKBKB (100989390): inhibitor of nuclear factor kappa-B kinase subunit beta isoform X1 [K07209; EC 2.7.11.10]
* SOCS4 (100989690): suppressor of cytokine signaling 4 [K04697]
* PIK3CD (100989732): phosphatidylinositol 4,5-bisphosphate 3-kinase catalytic subunit delta isoform isoform X1 [K00922; EC 2.7.1.153]
* PRKAR2B (100989775): cAMP-dependent protein kinase type II-beta regulatory subunit [K04739]
* PRKAG3 (100989947): 5'-AMP-activated protein kinase subunit gamma-3 isoform X1 [K07200]
* GYS1 (100990031): glycogen [starch] synthase, muscle isoform X1 [K00693; EC 2.4.1.11]
* MAPK9 (100990080): mitogen-activated protein kinase 9 isoform X1 [K04440; EC 2.7.11.24]
* HK3 (100990081): hexokinase-3 [K00844; EC 2.7.1.1]
* PIK3CB (100990108): phosphatidylinositol 4,5-bisphosphate 3-kinase catalytic subunit beta isoform isoform X1 [K00922; EC 2.7.1.153]
* PPARGC1A (100990453): peroxisome proliferator-activated receptor gamma coactivator 1-alpha isoform X3 [K07202]
* CALML5 (100990459): calmodulin-like protein 5 [K02183]
* ARAF (100990590): serine/threonine-protein kinase A-Raf isoform X1 [K08845; EC 2.7.11.1]
* PPP1R3F (100990662): protein phosphatase 1 regulatory subunit 3F isoform X2 [K17453]
* CALML3 (100990795): calmodulin-like protein 3 [K02183]
* KRAS (100990801): GTPase KRas isoform X1 [K07827]
* PIK3CA (100990828): phosphatidylinositol 4,5-bisphosphate 3-kinase catalytic subunit alpha isoform [K00922; EC 2.7.1.153]
* SHC4 (100991042): SHC-transforming protein 4 isoform X1 [K17449]
* IRS4 (100991292): insulin receptor substrate 4 [K17446]
* PRKAA2 (100991417): 5'-AMP-activated protein kinase catalytic subunit alpha-2 [K07198; EC 2.7.11.31]
* ELK1 (100991447): ETS domain-containing protein Elk-1 [K04375]
* FLOT2 (100991455): flotillin-2 isoform X1 [K07192]
* AKT2 (100991804): RAC-beta serine/threonine-protein kinase isoform X1 [K04456; EC 2.7.11.1]
* INSR (100991905): insulin receptor isoform X1 [K04527; EC 2.7.10.1]
* EIF4E2 (100992392): eukaryotic translation initiation factor 4E type 2 isoform X1 [K03259]
* PPP1CA (100992486): serine/threonine-protein phosphatase PP1-alpha catalytic subunit [K06269; EC 3.1.3.16]
* INPPL1 (100992766): phosphatidylinositol 3,4,5-trisphosphate 5-phosphatase 2 isoform X1 [K15909; EC 3.1.3.86]
* G6PC3 (100993144): glucose-6-phosphatase 3 isoform X1 [K01084; EC 3.1.3.9]
* 100993163: LOW QUALITY PROTEIN: hexokinase-2-like [K00844; EC 2.7.1.1]
* SHC1 (100993361): SHC-transforming protein 1 isoform X9 [K06279]
* HRAS (100993386): GTPase HRas isoform X1 [K02833]
* GRB2 (100993451): growth factor receptor-bound protein 2 [K04364]
* PRKAR1B (100993483): cAMP-dependent protein kinase type I-beta regulatory subunit [K04739]
* PYGM (100993679): glycogen phosphorylase, muscle form [K00688; EC 2.4.1.1]
* TRIP10 (100994280): cdc42-interacting protein 4 isoform X2 [K07196]
* PIK3R1 (100994315): phosphatidylinositol 3-kinase regulatory subunit alpha isoform X1 [K02649]
* RPS6KB1 (100995177): ribosomal protein S6 kinase beta-1 isoform X1 [K04688; EC 2.7.11.1]
* MAPK1 (100995567): mitogen-activated protein kinase 1 [K04371; EC 2.7.11.24]
* INPP5A (100995871): inositol polyphosphate-5-phosphatase A isoform X2 [K01106; EC 3.1.3.56]
* FBP1 (100995941): fructose-1,6-bisphosphatase 1 [K03841; EC 3.1.3.11]
* FOXO1 (100996020): forkhead box protein O1 [K07201]
* PRKAG1 (100996156): 5'-AMP-activated protein kinase subunit gamma-1 isoform X2 [K07200]
* CALML4 (100996176): calmodulin-like protein 4 isoform X1 [K02183]
* 103783852: rho-related GTP-binding protein RhoQ-like [K07194]
* SOCS1 (117976196): suppressor of cytokine signaling 1 [K04694]
* 117976254: eukaryotic translation initiation factor 4E [K03259]
* SH2B2 (117981055): SH2B adapter protein 2 isoform X1 [K07193]
* 129393206: Ras homolog enriched in brain [K07208]
* 134730135: serine/threonine-protein phosphatase PP1 catalytic subunit [K06269; EC 3.1.3.16]
* 134730136: serine/threonine-protein phosphatase PP1 catalytic subunit [K06269; EC 3.1.3.16]

Compounds on the reference map, across all species
D-Glucose; Starch; 3',5'-Cyclic AMP; Phosphatidylinositol-3,4,5-trisphosphate

Name of this pathway: Insulin signaling pathway - Pan paniscus (bonobo)
KEGG pathway pps04910
Class: Organismal Systems > Endocrine system

Insulin binding to its receptor results in the tyrosine phosphorylation of insulin receptor substrates (IRS) by the insulin receptor tyrosine kinase (INSR). This allows association of IRSs with the regulatory subunit of phosphoinositide 3-kinase (PI3K). PI3K activates 3-phosphoinositide-dependent protein kinase 1 (PDK1), which activates Akt, a serine kinase. Akt in turn deactivates glycogen synthase kinase 3 (GSK-3), leading to activation of glycogen synthase (GYS) and thus glycogen synthesis. Activation of Akt also results in the translocation of GLUT4 vesicles from their intracellular pool to the plasma membrane, where they allow uptake of glucose into the cell. Akt also leads to mTOR-mediated activation of protein synthesis by eIF4 and p70S6K. The translocation of GLUT4 protein is also elicited through the CAP/Cbl/TC10 pathway, once Cbl is phosphorylated by INSR. Other signal transduction proteins interact with IRS including GRB2. GRB2 is part of the cascade including SOS, RAS, RAF and MEK that leads to activation of mitogen-activated protein kinase (MAPK) and mitogenic responses in the form of gene transcription. SHC is another substrate of INSR. When tyrosine phosphorylated, SHC associates with GRB2 and can thus activate the RAS/MAPK pathway independently of IRS-1.

Related pathways
* Glycolysis / Gluconeogenesis; Fatty acid biosynthesis; Starch and sucrose metabolism; MAPK signaling pathway; Phosphatidylinositol signaling system; Apoptosis
